EMBL GEMs Parapedobacter luteus DSM 22899: Amino Acid Metabolism
Organism: Parapedobacter luteus DSM 22899
4 reactions and 3 genes.
The model file names no subsystems; reactions are grouped by the subsystem or pathway that their identifiers have in BiGG, VMH, KEGG or MetaCyc, so a group may be only a fragment of its pathway.

1. L-alanine dehydrogenase, EC 1.4.1.1
   L-Alanine + H2O + NAD+ => H+ + NADH + Ammonium + Pyruvate  (cytosol)
   Genes: WP_079715516.1

2. PUTA3, EC 1.2.1.88
   L-Glutamate 5-semialdehyde + H2O + NAD+ => L-Glutamate + 2 H+ + NADH  (cytosol)
   Genes: WP_079717777.1

3. Ornithine transacetylase, EC 2.3.1.35
   N2-Acetyl-L-ornithine + L-Glutamate <=> N-Acetyl-L-glutamate + Ornithine  (cytosol)
   Genes: WP_079717407.1

4. Phosphoserine:homoserine phosphotransferase
   L-Homoserine + O-Phospho-L-serine => O-Phospho-L-homoserine + L-Serine  (cytosol)

Genes: WP_079715516.1, WP_079717407.1, WP_079717777.1